Clusters of the STRING functional association network
Organism: Cryptococcus deneoformans JEC21
Each line gives the genes, then the name.

MZT1_CRYNJ, Q5K9Z4_CRYNJ, Q5KAZ8_CRYNJ, Q5KCJ0_CRYNJ, Q5KCR6_CRYNJ, Q5KH00_CRYNJ, Q5KIU8_CRYNJ, Q5KL44_CRYNJ, Q5KLE5_CRYNJ, Q5KPF4_CRYNJ, Q5KPG7_CRYNJ, Q5KPK5_CRYNJ -> Gamma-tubulin complex, and PPR repeat
Q5K9Z4_CRYNJ, Q5KCR6_CRYNJ, Q5KH00_CRYNJ, Q5KL44_CRYNJ, Q5KPG7_CRYNJ, Q5KPK5_CRYNJ -> Gamma-tubulin complex component protein
CNB03235, CNE02525, Q5KEU6_CRYNJ, Q5KG80_CRYNJ, Q5KI26_CRYNJ -> Outer kinetochore
CNB02495, CNF00655, CGI121, BUD32, KAE1, Q5KAP1_CRYNJ, Q5KF40_CRYNJ, Q5KFY5_CRYNJ, Q5KGY9_CRYNJ, Q5KLQ8_CRYNJ -> tRNA threonylcarbamoyladenosine metabolic process, and Pseudouridine 5-phosphatase activity
CGI121, BUD32, KAE1, Q5KAP1_CRYNJ, Q5KFY5_CRYNJ -> EKC/KEOPS complex
CNA01205, CNC00690, Q5K7F7_CRYNJ, Q5K7F9_CRYNJ, Q5K7G0_CRYNJ, Q5K9I8_CRYNJ, Q5KBV1_CRYNJ, Q5KCQ9_CRYNJ, Q5KE27_CRYNJ, Q5KEG7_CRYNJ, Q5KG02_CRYNJ, Q5KG04_CRYNJ, Q5KG05_CRYNJ, Q5KG06_CRYNJ, Q5KG08_CRYNJ, Q5KG10_CRYNJ, Q5KHG2_CRYNJ, Q5KKQ7_CRYNJ, Q5KLA4_CRYNJ, Q5KLT5_CRYNJ -> Mixed, incl. TauD/TfdA-like domain, and HIT-like domain
Q5K7F7_CRYNJ, Q5K7F9_CRYNJ, Q5K7G0_CRYNJ, Q5KBV1_CRYNJ, Q5KE27_CRYNJ, Q5KG02_CRYNJ, Q5KG04_CRYNJ, Q5KG05_CRYNJ, Q5KG06_CRYNJ, Q5KG08_CRYNJ, Q5KG10_CRYNJ, Q5KKQ7_CRYNJ -> Mixed, incl. TauD/TfdA-like domain, and 5-oxoprolinase (ATP-hydrolyzing) activity
Q5K7F7_CRYNJ, Q5K7F9_CRYNJ, Q5K7G0_CRYNJ, Q5KG08_CRYNJ, Q5KG10_CRYNJ -> Mixed, incl. Oxidoreductase putative, C-terminal, and Receptor
CNC04645, Q5KBG1_CRYNJ, PIF1, Q5KD44_CRYNJ, Q5KNX3_CRYNJ, Q5KP17_CRYNJ -> Mixed, incl. AAA domain, and ML-like domain
Q5K9I8_CRYNJ, Q5KCQ9_CRYNJ, Q5KEG7_CRYNJ, Q5KHG2_CRYNJ, Q5KLA4_CRYNJ, Q5KLT5_CRYNJ -> Mixed, incl. HIT-like domain, and Pirin
CNC06920, CAS1, Q5K7I6_CRYNJ, Q5K7J8_CRYNJ, Q5K7P8_CRYNJ, Q5K815_CRYNJ, Q5K873_CRYNJ, Q5K8H6_CRYNJ, Q5K8H9_CRYNJ, Q5K8J8_CRYNJ, Q5K8P6_CRYNJ, Q5K925_CRYNJ, Q5KA42_CRYNJ, Q5KAV1_CRYNJ, Q5KBD6_CRYNJ, Q5KBF8_CRYNJ, Q5KBV7_CRYNJ, Q5KC72_CRYNJ, Q5KCM4_CRYNJ, Q5KD40_CRYNJ, Q5KEM4_CRYNJ, Q5KF50_CRYNJ, Q5KF73_CRYNJ, Q5KG16_CRYNJ, Q5KI04_CRYNJ, Q5KIL8_CRYNJ, Q5KIM2_CRYNJ, Q5KJ28_CRYNJ, Q5KJF7_CRYNJ, Q5KJQ0_CRYNJ, Q5KK12_CRYNJ, Q5KK19_CRYNJ, Q5KKR4_CRYNJ, Q5KM71_CRYNJ, Q5KM72_CRYNJ, Q5KNA5_CRYNJ, Q5KNW4_CRYNJ, Q5KP02_CRYNJ, Q5KPR6_CRYNJ, Q5KQA0_CRYNJ -> Mostly uncharacterized, incl. UPF0658 Golgi apparatus membrane protein, and SGNH hydrolase superfamily
CNC06920, CAS1, Q5K7I6_CRYNJ, Q5K7J8_CRYNJ, Q5K7P8_CRYNJ, Q5K815_CRYNJ, Q5K873_CRYNJ, Q5K8H6_CRYNJ, Q5K8J8_CRYNJ, Q5K8P6_CRYNJ, Q5K925_CRYNJ, Q5KA42_CRYNJ, Q5KAV1_CRYNJ, Q5KC72_CRYNJ, Q5KCM4_CRYNJ, Q5KD40_CRYNJ, Q5KEM4_CRYNJ, Q5KF50_CRYNJ, Q5KF73_CRYNJ, Q5KG16_CRYNJ, Q5KI04_CRYNJ, Q5KIL8_CRYNJ, Q5KIM2_CRYNJ, Q5KJ28_CRYNJ, Q5KJF7_CRYNJ, Q5KK12_CRYNJ, Q5KK19_CRYNJ, Q5KKR4_CRYNJ, Q5KM71_CRYNJ, Q5KM72_CRYNJ, Q5KNA5_CRYNJ, Q5KNW4_CRYNJ, Q5KP02_CRYNJ, Q5KPR6_CRYNJ, Q5KQA0_CRYNJ -> Mostly uncharacterized, incl. SGNH hydrolase superfamily, and SET domain
CNC06920, CAS1, Q5K7I6_CRYNJ, Q5K7P8_CRYNJ, Q5K873_CRYNJ, Q5K8P6_CRYNJ, Q5K925_CRYNJ, Q5KA42_CRYNJ, Q5KAV1_CRYNJ, Q5KC72_CRYNJ, Q5KD40_CRYNJ, Q5KEM4_CRYNJ, Q5KF73_CRYNJ, Q5KG16_CRYNJ, Q5KJ28_CRYNJ, Q5KJF7_CRYNJ, Q5KK12_CRYNJ, Q5KK19_CRYNJ, Q5KKR4_CRYNJ, Q5KNA5_CRYNJ, Q5KNW4_CRYNJ, Q5KP02_CRYNJ, Q5KPR6_CRYNJ, Q5KQA0_CRYNJ -> Mostly uncharacterized, incl. Histidine catabolism, and Etoposide-induced protein 2.4 (EI24)
Q5K7P8_CRYNJ, Q5K8P6_CRYNJ, Q5K925_CRYNJ, Q5KA42_CRYNJ, Q5KAV1_CRYNJ, Q5KC72_CRYNJ, Q5KD40_CRYNJ, Q5KEM4_CRYNJ, Q5KF73_CRYNJ, Q5KG16_CRYNJ, Q5KJ28_CRYNJ, Q5KJF7_CRYNJ, Q5KK12_CRYNJ, Q5KK19_CRYNJ, Q5KKR4_CRYNJ, Q5KNW4_CRYNJ, Q5KP02_CRYNJ, Q5KQA0_CRYNJ -> Mostly uncharacterized, incl. Cytochrome P450, conserved site, and SGNH hydrolase superfamily
Q5K7P8_CRYNJ, Q5K8P6_CRYNJ, Q5K925_CRYNJ, Q5KA42_CRYNJ, Q5KAV1_CRYNJ, Q5KC72_CRYNJ, Q5KD40_CRYNJ, Q5KEM4_CRYNJ, Q5KF73_CRYNJ, Q5KG16_CRYNJ, Q5KK12_CRYNJ, Q5KK19_CRYNJ, Q5KQA0_CRYNJ -> Mostly uncharacterized, incl. Cytochrome P450, conserved site, and Velvet factor
Q5KD40_CRYNJ, Q5KF73_CRYNJ, Q5KK12_CRYNJ, Q5KK19_CRYNJ, Q5KQA0_CRYNJ -> Mixed, incl. Cytochrome P450, conserved site, and Velvet factor
Q5K7J8_CRYNJ, Q5K815_CRYNJ, Q5K8H6_CRYNJ, Q5K8J8_CRYNJ, Q5KCM4_CRYNJ, Q5KF50_CRYNJ, Q5KI04_CRYNJ, Q5KIL8_CRYNJ, Q5KIM2_CRYNJ, Q5KM71_CRYNJ, Q5KM72_CRYNJ -> Mostly uncharacterized, incl. SET domain, and Amidase activity
Q5K7J8_CRYNJ, Q5KF50_CRYNJ, Q5KI04_CRYNJ, Q5KIL8_CRYNJ, Q5KM71_CRYNJ -> Mixed, incl. Amidase activity, and 5-nucleotidase activity
CNE03055, EFM7, RMT2, Q5K7I2_CRYNJ, Q5K8H7_CRYNJ, Q5K8W8_CRYNJ, EFM4, Q5KB94_CRYNJ, Q5KCT3_CRYNJ, Q5KDE1_CRYNJ, Q5KDP5_CRYNJ, Q5KES2_CRYNJ, Q5KF94_CRYNJ, Q5KHT2_CRYNJ, Q5KJ72_CRYNJ, Q5KK75_CRYNJ, Q5KKY9_CRYNJ, EFM6, Q5KNF3_CRYNJ, Q5KPH6_CRYNJ, Q5KPM9_CRYNJ -> Mixed, incl. Lysine methyltransferase, and Peptidyl-lysine monomethylation
EFM7, RMT2, Q5K7I2_CRYNJ, Q5K8H7_CRYNJ, Q5K8W8_CRYNJ, EFM4, Q5KES2_CRYNJ, Q5KF94_CRYNJ, Q5KK75_CRYNJ, Q5KKY9_CRYNJ, EFM6, Q5KNF3_CRYNJ, Q5KPM9_CRYNJ -> Lysine methyltransferase, and Peptidyl-lysine monomethylation
EFM7, Q5K8H7_CRYNJ, EFM4, Q5KKY9_CRYNJ, EFM6, Q5KNF3_CRYNJ, Q5KPM9_CRYNJ -> Lysine methyltransferase, and Methyltransferase domain
RMT2, Q5K7I2_CRYNJ, Q5K8W8_CRYNJ, Q5KF94_CRYNJ, Q5KK75_CRYNJ -> Peptidyl-lysine monomethylation, and Metabolism of amine-derived hormones
Q5KB94_CRYNJ, Q5KCT3_CRYNJ, Q5KDE1_CRYNJ, Q5KDP5_CRYNJ, Q5KPH6_CRYNJ -> Lipid glycosylation, and Metabolism of amine-derived hormones
Q5KB28_CRYNJ, Q5KBH4_CRYNJ, Q5KCX9_CRYNJ, Q5KJP4_CRYNJ, Q5KMH3_CRYNJ, Q5KPB0_CRYNJ -> Ribonuclease H2 complex, and R3H domain
